Protein glycosylation in Rhinoptilus africanus

Class: Protein modification. Proteins placed by automatic annotation (unreviewed entries).

Member: alpha-1,3-mannosyl-glycoprotein 2-beta-N-acetylglucosaminyltransferase (EC 2.4.1.101). Genes: Mgat1 (RHIAFR_R14428, A0A7L1IZE1)
  N(4)-(alpha-D-Man-(1->3)-[alpha-D-Man-(1->3)-[alpha-D-Man-(1->6)]-alpha-D-Man-(1->6)]-beta-D-Man-(1->4)-beta-D-GlcNAc-(1->4)-beta-D-GlcNAc)-L-asparaginyl-[protein] (N-glucan mannose isomer 5A1,2) + UDP-N-acetyl-alpha-D-glucosamine = N(4)-{beta-D-GlcNAc-(1->2)-alpha-D-Man-(1->3)-[alpha-D-Man-(1->3)-[alpha-D-Man-(1->6)]-alpha-D-Man-(1->6)]-beta-D-Man-(1->4)-beta-D-GlcNAc-(1->4)-beta-D-GlcNAc}-L-asparaginyl-[protein] + UDP + H(+) [RHEA:11456]
Member: dolichyldiphosphatase (EC 3.6.1.43). Genes: Dolpp1 (RHIAFR_R12120, A0A7L1INZ0)
  a di-trans,poly-cis-dolichyl diphosphate + H2O = a di-trans,poly-cis-dolichyl phosphate + phosphate + H(+) [RHEA:14385]
Member: xylosylprotein 4-beta-galactosyltransferase (EC 2.4.1.133). Genes: B4galt7 (RHIAFR_R09253, A0A7L1J750)
  3-O-(beta-D-xylosyl)-L-seryl-[protein] + UDP-alpha-D-galactose = 3-O-(beta-D-galactosyl-(1->4)-beta-D-xylosyl)-L-seryl-[protein] + UDP + H(+) [RHEA:15297]
Member: N-acetylgalactosaminide beta-1,3-galactosyltransferase (EC 2.4.1.122). Genes: C1galt1 (RHIAFR_R14127, A0A7L1INZ5)
  an N-acetyl-alpha-D-galactosaminyl derivative + UDP-alpha-D-galactose = a beta-D-galactosyl-(1->3)-N-acetyl-alpha-D-galactosaminyl derivative + UDP + H(+) [RHEA:15621]
Member: alpha-1,6-mannosyl-glycoprotein 6-beta-N-acetylglucosaminyltransferase (EC 2.4.1.155). Genes: Mgat5_1 (RHIAFR_R13668, A0A7L1IFX0), Mgat5b (RHIAFR_R00772, A0A7L1IVN8)
  N(4)-{beta-D-GlcNAc-(1->2)-[beta-D-GlcNAc-(1->4)]-alpha-D-Man-(1->3)-[beta-D-GlcNAc-(1->2)-alpha-D-Man-(1->6)]-beta-D-Man-(1->4)-beta-D-GlcNAc-(1->4)-beta-D-GlcNAc}-L-asparaginyl-[protein] + UDP-N-acetyl-alpha-D-glucosamine = N(4)-{beta-D-GlcNAc-(1->2)-[beta-D-GlcNAc-(1->4)]-alpha-D-Man-(1->3)-[beta-D-GlcNAc-(1->2)-[beta-D-GlcNAc-(1->6)]-alpha-D-Man-(1->6)]-beta-D-Man-(1->4)-beta-D-GlcNAc-(1->4)-beta-D-GlcNAc}-L-asparaginyl-[protein] + UDP + H(+) [RHEA:16921]
Member: dolichyl-phosphate-mannose--protein mannosyltransferase (EC 2.4.1.109). Genes: Pomt1 (RHIAFR_R09224, A0A7L1JAB5)
  a di-trans,poly-cis-dolichyl beta-D-mannosyl phosphate + L-seryl-[protein] = 3-O-(alpha-D-mannosyl)-L-seryl-[protein] + a di-trans,poly-cis-dolichyl phosphate + H(+) [RHEA:17377]
  a di-trans,poly-cis-dolichyl beta-D-mannosyl phosphate + L-threonyl-[protein] = 3-O-(alpha-D-mannosyl)-L-threonyl-[protein] + a di-trans,poly-cis-dolichyl phosphate + H(+) [RHEA:53396]
Member: N-acetyllactosamine synthase (EC 2.4.1.90). Genes: B4galt1 (RHIAFR_R00654, A0A7L1IL39), B4galt2 (RHIAFR_R07775, A0A7L1JBU5), B4galt4 (RHIAFR_R11022, A0A7L1JD26)
  N-acetyl-D-glucosamine + UDP-alpha-D-galactose = beta-D-galactosyl-(1->4)-N-acetyl-D-glucosamine + UDP + H(+) [RHEA:17745]
Member: N-acetyllactosamine synthase (EC 2.4.1.90); neolactotriaosylceramide beta-1,4-galactosyltransferase (EC 2.4.1.275); beta-N-acetylglucosaminylglycopeptide beta-1,4-galactosyltransferase (EC 2.4.1.38). Genes: B4galt3_1 (RHIAFR_R02725, A0A7L1IQK4)
  N-acetyl-D-glucosamine + UDP-alpha-D-galactose = beta-D-galactosyl-(1->4)-N-acetyl-D-glucosamine + UDP + H(+) [RHEA:17745]
  a beta-D-GlcNAc-(1->3)-beta-D-Gal-(1->4)-beta-D-Glc-(1<->1)-Cer(d18:1(4E)) + UDP-alpha-D-galactose = a neolactoside nLc4Cer(d18:1(4E)) + UDP + H(+) [RHEA:31499]
  an N-acetyl-beta-D-glucosaminyl derivative + UDP-alpha-D-galactose = a beta-D-galactosyl-(1->4)-N-acetyl-beta-D-glucosaminyl derivative + UDP + H(+) [RHEA:22932]
  a beta-D-glucosylceramide + UDP-alpha-D-galactose = a beta-D-galactosyl-(1->4)-beta-D-glucosyl-(1<->1)-ceramide + UDP + H(+) [RHEA:62552]
  a neolactoside IV(3)-beta-GlcNAc-nLc4Cer + UDP-alpha-D-galactose = a neolactoside nLc6Cer + UDP + H(+) [RHEA:62548]
Member: dolichyl-phosphate beta-D-mannosyltransferase (EC 2.4.1.83). Genes: Dpm1 (RHIAFR_R10794, A0A7L1J625)
  a di-trans,poly-cis-dolichyl phosphate + GDP-alpha-D-mannose = a di-trans,poly-cis-dolichyl beta-D-mannosyl phosphate + GDP [RHEA:21184]
Member: dolichyl-diphosphooligosaccharide--protein glycotransferase (EC 2.4.99.18). Genes: Stt3a (RHIAFR_R06752, A0A7L1IK36), Stt3b (RHIAFR_R10581, A0A7L1J226)
  a di-trans,poly-cis-dolichyl diphosphooligosaccharide + L-asparaginyl-[protein] = N(4)-(oligosaccharide-(1->4)-N-acetyl-beta-D-glucosaminyl-(1->4)-N-acetyl-beta-D-glucosaminyl)-L-asparaginyl-[protein] + a di-trans,poly-cis-dolichyl diphosphate + H(+) [RHEA:22980]
Member: galactosylgalactosylxylosylprotein 3-beta-glucuronosyltransferase (EC 2.4.1.135). Genes: B3gat1_0 (RHIAFR_R00652, A0A7L1IN85), B3gat2 (RHIAFR_R01317, A0A7L1J6B0), B3gat1_1 (RHIAFR_R07485, A0A7L1JBU3)
  3-O-(beta-D-galactosyl-(1->3)-beta-D-galactosyl-(1->4)-beta-D-xylosyl)-L-seryl-[protein] + UDP-alpha-D-glucuronate = 3-O-(beta-D-GlcA-(1->3)-beta-D-Gal-(1->3)-beta-D-Gal-(1->4)-beta-D-Xyl)-L-seryl-[protein] + UDP + H(+) [RHEA:24168]
Member: GDP-Man:Man1GlcNAc2-PP-dolichol alpha-1,3-mannosyltransferase (EC 2.4.1.132); GDP-Man:Man2GlcNAc2-PP-dolichol alpha-1,6-mannosyltransferase (EC 2.4.1.257). Genes: Alg2 (RHIAFR_R15039, A0A7L1IE44)
  a beta-D-Man-(1->4)-beta-D-GlcNAc-(1->4)-alpha-D-GlcNAc-diphospho-di-trans,poly-cis-dolichol + GDP-alpha-D-mannose = an alpha-D-Man-(1->3)-beta-D-Man-(1->4)-beta-D-GlcNAc-(1->4)-alpha-D-GlcNAc-diphospho-di-trans,poly-cis-dolichol + GDP + H(+) [RHEA:29515]
  an alpha-D-Man-(1->3)-beta-D-Man-(1->4)-beta-D-GlcNAc-(1->4)-alpha-D-GlcNAc-diphospho-di-trans,poly-cis-dolichol + GDP-alpha-D-mannose = an alpha-D-Man-(1->3)-[alpha-D-Man-(1->6)]-beta-D-Man-(1->4)-beta-D-GlcNAc-(1->4)-alpha-D-GlcNAc-diphospho-di-trans,poly-cis-dolichol + GDP + H(+) [RHEA:29519]
Member: GDP-Man:Man3GlcNAc2-PP-dolichol alpha-1,2-mannosyltransferase (EC 2.4.1.131). Genes: Alg11 (RHIAFR_R06252, A0A7L1J8L4)
  an alpha-D-Man-(1->3)-[alpha-D-Man-(1->6)]-beta-D-Man-(1->4)-beta-D-GlcNAc-(1->4)-alpha-D-GlcNAc-diphospho-di-trans,poly-cis-dolichol + 2 GDP-alpha-D-mannose = an alpha-D-Man-(1->2)-alpha-D-Man-(1->2)-alpha-D-Man-(1->3)-[alpha-D-Man-(1->6)]-beta-D-Man-(1->4)-beta-D-GlcNAc-(1->4)-alpha-D-GlcNAc-diphospho-di-trans,poly-cis-dolichol + 2 GDP + 2 H(+) [RHEA:29523]
Member: dolichyl-P-Man:Man5GlcNAc2-PP-dolichol alpha-1,3-mannosyltransferase (EC 2.4.1.258). Genes: Alg3 (RHIAFR_R02671, A0A7L1IF51)
  an alpha-D-Man-(1->2)-alpha-D-Man-(1->2)-alpha-D-Man-(1->3)-[alpha-D-Man-(1->6)]-beta-D-Man-(1->4)-beta-D-GlcNAc-(1->4)-alpha-D-GlcNAc-diphospho-di-trans,poly-cis-dolichol + a di-trans,poly-cis-dolichyl beta-D-mannosyl phosphate = an alpha-D-Man-(1->2)-alpha-D-Man-(1->2)-alpha-D-Man-(1->3)-[alpha-D-Man-(1->3)-alpha-D-Man-(1->6)]-beta-D-Man-(1->4)-beta-D-GlcNAc-(1->4)-alpha-D-GlcNAc-diphospho-di-trans,poly-cis-dolichol + a di-trans,poly-cis-dolichyl phosphate + H(+) [RHEA:29527]
Member: dolichyl-P-Man:Man7GlcNAc2-PP-dolichol alpha-1,6-mannosyltransferase (EC 2.4.1.260). Genes: Alg12 (RHIAFR_R12581, A0A7L1IGR8)
  an alpha-D-Man-(1->2)-alpha-D-Man-(1->2)-alpha-D-Man-(1->3)-[alpha-D-Man-(1->2)-alpha-D-Man-(1->3)-alpha-D-Man-(1->6)]-beta-D-Man-(1->4)-beta-D-GlcNAc-(1->4)-alpha-D-GlcNAc-diphospho-di-trans,poly-cis-dolichol + a di-trans,poly-cis-dolichyl beta-D-mannosyl phosphate = an alpha-D-Man-(1->2)-alpha-D-Man-(1->2)-alpha-D-Man-(1->3)-[alpha-D-Man-(1->2)-alpha-D-Man-(1->3)-[alpha-D-Man-(1->6)]-alpha-D-Man-(1->6)]-beta-D-Man-(1->4)-beta-D-GlcNAc-(1->4)-alpha-D-GlcNAc-diphospho-di-trans,poly-cis-dolichol + a di-trans,poly-cis-dolichyl phosphate + H(+) [RHEA:29535]
Member: dolichyl-P-Glc:Man9GlcNAc2-PP-dolichol alpha-1,3-glucosyltransferase (EC 2.4.1.267). Genes: Alg6 (RHIAFR_R09302, A0A7L1INA4)
  an alpha-D-Man-(1->2)-alpha-D-Man-(1->2)-alpha-D-Man-(1->3)-[alpha-D-Man-(1->2)-alpha-D-Man-(1->3)-[alpha-D-Man-(1->2)-alpha-D-Man-(1->6)]-alpha-D-Man-(1->6)]-beta-D-Man-(1->4)-beta-D-GlcNAc-(1->4)-alpha-D-GlcNAc-diphospho-di-trans,poly-cis-dolichol + a di-trans,poly-cis-dolichyl beta-D-glucosyl phosphate = an alpha-D-Glc-(1->3)-alpha-D-Man-(1->2)-alpha-D-Man-(1->2)-alpha-D-Man-(1->3)-[alpha-D-Man-(1->2)-alpha-D-Man-(1->3)-[alpha-D-Man-(1->2)-alpha-D-Man-(1->6)]-alpha-D-Man-(1->6)]-beta-D-Man-(1->4)-beta-D-GlcNAc-(1->4)-alpha-D-GlcNAc-diphospho-di-trans,poly-cis-dolichol + a di-trans,poly-cis-dolichyl phosphate + H(+) [RHEA:30635]
Member: glucosylceramide beta-1,4-galactosyltransferase (EC 2.4.1.274). Genes: B4galt6 (RHIAFR_R02565, A0A7L1J3I9), B4galt5 (RHIAFR_R11059, A0A7L1J4N0)
  a beta-D-glucosyl-(1<->1')-N-acylsphing-4-enine + UDP-alpha-D-galactose = a beta-D-Gal-(1->4)-beta-D-Glc-(1<->1)-Cer(d18:1(4E)) + UDP + H(+) [RHEA:31495]
Member: protein O-mannose beta-1,4-N-acetylglucosaminyltransferase (EC 2.4.1.312). Genes: Pomgnt2 (RHIAFR_R10927, A0A7L1J5F8)
  3-O-(alpha-D-mannosyl)-L-threonyl-[protein] + UDP-N-acetyl-alpha-D-glucosamine = 3-O-(N-acetyl-beta-D-glucosaminyl-(1->4)-alpha-D-mannosyl)-L-threonyl-[protein] + UDP + H(+) [RHEA:37663]
Member. Genes: B4gat1 (RHIAFR_R02788, A0A7L1IHZ0)
  3-O-[beta-D-Xyl-(1->4)-Rib-ol-P-Rib-ol-P-3-beta-D-GalNAc-(1->3)-beta-D-GlcNAc-(1->4)-(O-6-P-alpha-D-Man)]-Thr-[protein] + UDP-alpha-D-glucuronate = 3-O-[beta-D-GlcA-(1->3)-beta-D-Xyl-(1->4)-Rib-ol-P-Rib-ol-P-3-beta-D-GalNAc-(1->3)-beta-D-GlcNAc-(1->4)-(O-6-P-alpha-D-Man)]-Thr-[protein] + UDP + H(+) [RHEA:46860]
Member: polypeptide N-acetylgalactosaminyltransferase (EC 2.4.1.41). Genes: Galnt2 (RHIAFR_R11752, A0A7L1IC51), Galnt11 (RHIAFR_R06823, A0A7L1INA5), Galntl6 (RHIAFR_R03879, A0A7L1IQ31), Galnt7 (RHIAFR_R03881, A0A7L1IRK5), Galnt16 (RHIAFR_R00590, A0A7L1IUZ1), Galnt10 (RHIAFR_R00227, A0A7L1IYG1), Galnt14 (RHIAFR_R10801, A0A7L1J176), Galnt6 (RHIAFR_R07224, A0A7L1J4D0), Galnt3 (RHIAFR_R01678, A0A7L1J796)
  L-threonyl-[protein] + UDP-N-acetyl-alpha-D-galactosamine = a 3-O-[N-acetyl-alpha-D-galactosaminyl]-L-threonyl-[protein] + UDP + H(+) [RHEA:52424]
  L-seryl-[protein] + UDP-N-acetyl-alpha-D-galactosamine = a 3-O-[N-acetyl-alpha-D-galactosaminyl]-L-seryl-[protein] + UDP + H(+) [RHEA:23956]
Member: ditrans,polycis-polyprenyl diphosphate synthase [(2E,6E)-farnesyl diphosphate specific] (EC 2.5.1.87). Genes: Nus1 (RHIAFR_R12277, A0A7L1I9B2)
  n isopentenyl diphosphate + (2E,6E)-farnesyl diphosphate = a di-trans,poly-cis-polyprenyl diphosphate + n diphosphate [RHEA:53008]
Member: D-ribitol-5-phosphate cytidylyltransferase (EC 2.7.7.40). Genes: Ispd (RHIAFR_R06545, A0A7L1I9N1)
  D-ribulose 5-phosphate + CTP + H(+) = CDP-D-ribulose + diphosphate [RHEA:53612]
  D-ribitol 5-phosphate + CTP + H(+) = CDP-L-ribitol + diphosphate [RHEA:12456]
  D-ribose 5-phosphate + CTP + H(+) = CDP-D-ribose + diphosphate [RHEA:53872]
Member. Genes: Pomgnt1 (RHIAFR_R09144, A0A7L1IQA9)
  3-O-(alpha-D-mannosyl)-L-threonyl-[protein] + UDP-N-acetyl-alpha-D-glucosamine = 3-O-(N-acetyl-beta-D-glucosaminyl-(1->2)-alpha-D-mannosyl)-L-threonyl-[protein] + UDP + H(+) [RHEA:54128]
Member. Genes: Fut7 (RHIAFR_R10843, A0A7L1ITC6)
  an N-acetyl-alpha-neuraminyl-(2->3)-beta-D-galactosyl-(1->4)-N-acetyl-beta-D-glucosaminyl derivative + GDP-beta-L-fucose = an alpha-Neu5Ac-(2->3)-beta-D-Gal-(1->4)-[alpha-L-Fuc-(1->3)]-beta-D-GlcNAc derivative + GDP + H(+) [RHEA:56076]
Member: 4-galactosyl-N-acetylglucosaminide 3-alpha-L-fucosyltransferase (EC 2.4.1.152). Genes: Fut9 (RHIAFR_R14651, A0A7L1IDT5)
  an N-acetyl-alpha-neuraminyl-(2->3)-beta-D-galactosyl-(1->4)-N-acetyl-beta-D-glucosaminyl derivative + GDP-beta-L-fucose = an alpha-Neu5Ac-(2->3)-beta-D-Gal-(1->4)-[alpha-L-Fuc-(1->3)]-beta-D-GlcNAc derivative + GDP + H(+) [RHEA:56076]
  a beta-D-galactosyl-(1->4)-N-acetyl-beta-D-glucosaminyl derivative + GDP-beta-L-fucose = a beta-D-galactosyl-(1->4)-[alpha-L-fucosyl-(1->3)]-N-acetyl-beta-D-glucosaminyl derivative + GDP + H(+) [RHEA:14257]
  a neolactoside nLc4Cer + GDP-beta-L-fucose = a neolactoside III(3)-alpha-Fuc-nLc4Cer + GDP + H(+) [RHEA:48376]
  an alpha-Neu5Ac-(2->3)-beta-D-Gal-(1->4)-beta-D-GlcNAc-(1->3)-beta-D-Gal-(1->4)-beta-D-GlcNAc derivative + GDP-beta-L-fucose = an alpha-Neu5Ac-(2->3)-beta-D-Gal-(1->4)-beta-D-GlcNAc-(1->3)-beta-D-Gal-(1->4)-[alpha-L-Fuc-(1->3)]-beta-D-GlcNAc derivative + GDP + H(+) [RHEA:68044]
  alpha-D-galactosyl-(1->3)-beta-D-galactosyl-(1->4)-N-acetyl-beta-D-glucosaminyl-(1->3)-beta-D-galactosyl-(1->4)-beta-D-glucosyl-(1<->1')-ceramide + GDP-beta-L-fucose = a neolactoside IV(3)-alpha-Gal,III(3)-alpha-Fuc-nLc4Cer + GDP + H(+) [RHEA:48380]
  beta-D-Gal-(1->4)-beta-D-GlcNAc-(1->3)-beta-D-Gal-(1->4)-D-Glc + GDP-beta-L-fucose = beta-D-Gal-(1->4)-[alpha-L-Fuc-(1->3)]-beta-D-GlcNAc-(1->3)-beta-D-Gal-(1->4)-D-Glc + GDP + H(+) [RHEA:77187]
  an alpha-L-Fuc-(1->2)-beta-D-Gal-(1->4)-beta-D-GlcNAc derivative + GDP-beta-L-fucose = an alpha-L-Fuc-(1->2)-beta-D-Gal-(1->4)-[alpha-L-Fuc-(1->3)]-beta-D-GlcNAc derivative + GDP + H(+) [RHEA:77191]
  alpha-N-glycoloylneuraminosyl-(2->3)-beta-D-galactosyl-(1->4)-N-acetyl-beta-D-glucosaminyl-(1->3)-beta-D-galactosyl-(1->4)-N-acetyl-beta-D-glucosaminyl-(1->3)-beta-D-galactosyl-(1->4)-beta-D-glucosyl-(1<->1')-ceramide + GDP-beta-L-fucose = alpha-N-glycoloylneuraminosyl-(2->3)-beta-D-galactosyl-(1->4)-N-acetyl-beta-D-glucosaminyl-(1->3)-beta-D-galactosyl-(1->4)-[alpha-L-fucosyl-(1->3)]-N-acetyl-beta-D-glucosaminyl-(1->3)-beta-D-galactosyl-(1->4)-beta-D-glucosyl-(1<->1')-ceramide + GDP + H(+) [RHEA:48388]
Member: 4-galactosyl-N-acetylglucosaminide 3-alpha-L-fucosyltransferase (EC 2.4.1.152); 3-galactosyl-N-acetylglucosaminide 4-alpha-L-fucosyltransferase (EC 2.4.1.65). Genes: Fut6 (RHIAFR_R01354, A0A7L1IIF4)
  an N-acetyl-alpha-neuraminyl-(2->3)-beta-D-galactosyl-(1->4)-N-acetyl-beta-D-glucosaminyl derivative + GDP-beta-L-fucose = an alpha-Neu5Ac-(2->3)-beta-D-Gal-(1->4)-[alpha-L-Fuc-(1->3)]-beta-D-GlcNAc derivative + GDP + H(+) [RHEA:56076]
  a beta-D-galactosyl-(1->4)-N-acetyl-beta-D-glucosaminyl derivative + GDP-beta-L-fucose = a beta-D-galactosyl-(1->4)-[alpha-L-fucosyl-(1->3)]-N-acetyl-beta-D-glucosaminyl derivative + GDP + H(+) [RHEA:14257]
  an alpha-Neu5Ac-(2->3)-beta-D-Gal-(1->4)-beta-D-GlcNAc-(1->3)-beta-D-Gal-(1->4)-[alpha-L-Fuc-(1->3)]-beta-D-GlcNAc derivative + GDP-beta-L-fucose = an alpha-Neu5Ac-(2->3)-beta-D-Gal-(1->4)-[alpha-L-Fuc-(1->3)]-beta-D-GlcNAc-(1->3)-beta-D-Gal-(1->4)-[alpha-L-Fuc-(1->3)]-beta-D-GlcNAc derivative + GDP + H(+) [RHEA:52864]
  beta-D-galactosyl-(1->4)-N-acetyl-D-glucosamine + GDP-beta-L-fucose = beta-D-galactosyl-(1->4)-[alpha-L-fucosyl-(1->3)]-N-acetyl-D-glucosamine + GDP + H(+) [RHEA:62824]
  a beta-D-galactosyl-(1->3)-N-acetyl-beta-D-glucosaminyl derivative + GDP-beta-L-fucose = a beta-D-galactosyl-(1->3)-[alpha-L-fucosyl-(1->4)]-N-acetyl-beta-D-glucosaminyl derivative + GDP + H(+) [RHEA:23628]
  an alpha-Neu5Ac-(2->3)-beta-D-Gal-(1->3)-D-GlcNAc derivative + GDP-beta-L-fucose = an alpha-Neu5Ac-(2->3)-beta-D-Gal-(1->3)-[alpha-L-Fuc-(1->4)]-beta-D-GlcNAc derivative + GDP + H(+) [RHEA:62904]
Member: 4-galactosyl-N-acetylglucosaminide 3-alpha-L-fucosyltransferase (EC 2.4.1.152). Genes: Fut4 (RHIAFR_R00549, A0A7L1IXQ6)
  an N-acetyl-alpha-neuraminyl-(2->3)-beta-D-galactosyl-(1->4)-N-acetyl-beta-D-glucosaminyl derivative + GDP-beta-L-fucose = an alpha-Neu5Ac-(2->3)-beta-D-Gal-(1->4)-[alpha-L-Fuc-(1->3)]-beta-D-GlcNAc derivative + GDP + H(+) [RHEA:56076]
  a beta-D-galactosyl-(1->4)-N-acetyl-beta-D-glucosaminyl derivative + GDP-beta-L-fucose = a beta-D-galactosyl-(1->4)-[alpha-L-fucosyl-(1->3)]-N-acetyl-beta-D-glucosaminyl derivative + GDP + H(+) [RHEA:14257]
  an alpha-Neu5Ac-(2->3)-beta-D-Gal-(1->4)-beta-D-GlcNAc-(1->3)-beta-D-Gal-(1->4)-beta-D-GlcNAc derivative + GDP-beta-L-fucose = an alpha-Neu5Ac-(2->3)-beta-D-Gal-(1->4)-beta-D-GlcNAc-(1->3)-beta-D-Gal-(1->4)-[alpha-L-Fuc-(1->3)]-beta-D-GlcNAc derivative + GDP + H(+) [RHEA:68044]
  an alpha-Neu5Ac-(2->3)-beta-D-Gal-(1->4)-beta-D-GlcNAc6S derivative + GDP-beta-L-fucose = an alpha-Neu5Ac-(2->3)-beta-D-Gal-(1->4)-[alpha-L-Fuc-(1->3)]-beta-D-GlcNAc6S derivative + GDP + H(+) [RHEA:62004]
Member. Genes: Uggt1 (RHIAFR_R07329, A0A7L1IB41)
  N(4)-(alpha-D-Man-(1->2)-alpha-D-Man-(1->2)-alpha-D-Man-(1->3)-[alpha-D-Man-(1->2)-alpha-D-Man-(1->3)-[alpha-D-Man-(1->2)-alpha-D-Man-(1->6)]-alpha-D-Man-(1->6)]-beta-D-Man-(1->4)-beta-D-GlcNAc-(1->4)-beta-D-GlcNAc)-L-asparaginyl-[protein] (N-glucan mannose isomer 9A1,2,3B1,2,3) + UDP-alpha-D-glucose = N(4)-(alpha-D-Glc-(1->3)-alpha-D-Man-(1->2)-alpha-D-Man-(1->2)-alpha-D-Man-(1->3)-[alpha-D-Man-(1->2)-alpha-D-Man-(1->3)-[alpha-D-Man-(1->2)-alpha-D-Man-(1->6)]-alpha-D-Man-(1->6)]-beta-D-Man-(1->4)-beta-D-GlcNAc-(1->4)-beta-D-GlcNAc)-L-asparaginyl-[protein] + UDP + H(+) [RHEA:61304]
Member: peptide-O-fucosyltransferase (EC 2.4.1.221). Genes: Fut10 (RHIAFR_R05765, A0A7L1IXC4), Pofut1 (RHIAFR_R06029, A0A7L1J117)
  L-threonyl-[protein] + GDP-beta-L-fucose = 3-O-(alpha-L-fucosyl)-L-threonyl-[protein] + GDP + H(+) [RHEA:70491]
  L-seryl-[protein] + GDP-beta-L-fucose = 3-O-(alpha-L-fucosyl)-L-seryl-[protein] + GDP + H(+) [RHEA:63644]
Member: polyprenal reductase (EC 1.3.1.94); 3-oxo-5alpha-steroid 4-dehydrogenase (NADP(+)) (EC 1.3.1.22). Genes: Srd5a3 (RHIAFR_R09411, A0A7L1IV54)
  a di-trans,poly-cis-dolichal + NADP(+) = a di-trans,poly-cis-polyprenal + NADPH + H(+) [RHEA:80727]
  a 3-oxo-5alpha-steroid + NADP(+) = a 3-oxo-Delta(4)-steroid + NADPH + H(+) [RHEA:54384]
  17beta-hydroxy-5alpha-androstan-3-one + NADP(+) = testosterone + NADPH + H(+) [RHEA:50820]
  androst-4-ene-3,17-dione + NADPH + H(+) = 5alpha-androstan-3,17-dione + NADP(+) [RHEA:50816]
Other members. Genes: Tmtc4 (RHIAFR_R05412, A0A7L1I9I7), Galnt4 (RHIAFR_R14611, A0A7L1IAY1), Galnt17 (RHIAFR_R09529, A0A7L1IFI5), Ext1c (RHIAFR_R06167, A0A7L1II72), Ext1 (RHIAFR_R11450, A0A7L1IKM1), Dpm3 (RHIAFR_R14589, A0A7L1IL77), Galnt15 (RHIAFR_R10499, A0A7L1IMF7), Galnt9 (RHIAFR_R06822, A0A7L1IMJ4), Galnt5 (RHIAFR_R09129, A0A7L1IMN8), Alg8 (RHIAFR_R05836, A0A7L1IPE9), Tusc3 (RHIAFR_R11266, A0A7L1IQW0), Dpm2 (RHIAFR_R10654, A0A7L1IT95), Tmtc2 (RHIAFR_R14303, A0A7L1IU23), Ostc (RHIAFR_R13632, A0A7L1IUJ4), Rpn2 (RHIAFR_R03241, A0A7L1IVR6), Ddost (RHIAFR_R13397, A0A7L1IYC6), Alg9 (RHIAFR_R09893, A0A7L1IYG8), Magt1 (RHIAFR_R07602, A0A7L1IZC2), Ogt (RHIAFR_R04972, A0A7L1J2A1), Galnt1 (RHIAFR_R02394, A0A7L1J367), Rpn1 (RHIAFR_R12988, A0A7L1J4H7), Galnt13 (RHIAFR_R01791, A0A7L1J5R6), Dad1 (RHIAFR_R15250, A0A7L1J7S2), B4galt3_2 (RHIAFR_R07484, A0A7L1JAJ7), Pomt2 (RHIAFR_R03231, A0A7L1JCH3)
